Organism: Angiostrongylus cantonensis. Proteins placed by automatic annotation (unreviewed entries).

Sub-pathway: UDP-alpha-D-xylose from UDP-alpha-D-glucuronate
Step 1 of 1: UDP-glucuronate decarboxylase (EC 4.1.1.35). Genes: A0A0K0CVA2
  UDP-alpha-D-glucuronate + H(+) = UDP-alpha-D-xylose + CO2 [RHEA:23916]

Pathway: UDP-alpha-D-xylose biosynthesis (nucleotide-sugar biosynthesis) in Angiostrongylus cantonensis.
